Lipoprotein biosynthesis (diacylglyceryl transfer) in Tissierella praeacuta DSM 18095

Class: Protein modification. Proteins placed by automatic annotation (unreviewed entries).

Member: phosphatidylglycerol--prolipoprotein diacylglyceryl transferase (EC 2.5.1.145). Genes: lgt (SAMN02745784_00511, A0A1M4SV49)
  L-cysteinyl-[prolipoprotein] + a 1,2-diacyl-sn-glycero-3-phospho-(1'-sn-glycerol) = an S-1,2-diacyl-sn-glyceryl-L-cysteinyl-[prolipoprotein] + sn-glycerol 1-phosphate + H(+) [RHEA:56712]
